# Cell cycle organisation > organelle division > plastid division > peptidoglycan system > UDP-N-acetylmuramic acid pentapeptide formation > enzyme MurE

Organism: Triticum turgidum
Source: MapMan bin assignment (PLAZA 5.0)

Genes assigned to this bin (2):
- TRITD1Av1G134900
- TRITD1Bv1G128980

Identifier: 13.6.1.8.2.3
Parent bin: Cell cycle organisation > organelle division > plastid division > peptidoglycan system > UDP-N-acetylmuramic acid pentapeptide formation
